L-tryptophan biosynthesis in Streptomyces spinoverrucosus

Class: Amino-acid biosynthesis. Proteins placed by automatic annotation (unreviewed entries).

Sub-pathway: L-tryptophan from chorismate
Step 1 of 5: anthranilate synthase (EC 4.1.3.27). Genes: trpE (SSP24_17340, A0A4Y3VEE5)
  chorismate + L-glutamine = anthranilate + pyruvate + L-glutamate + H(+) [RHEA:21732]
Step 2 of 5: anthranilate phosphoribosyltransferase (EC 2.4.2.18). Genes: trpD1 (SSP24_75180, A0A4Y3VTB9)
  N-(5-phospho-beta-D-ribosyl)anthranilate + diphosphate = 5-phospho-alpha-D-ribose 1-diphosphate + anthranilate [RHEA:11768]
Step 3 of 5: phosphoribosylanthranilate isomerase (EC 5.3.1.24); 1-(5-phosphoribosyl)-5-[(5-phosphoribosylamino)methylideneamino]imidazole-4-carboxamide isomerase (EC 5.3.1.16). Genes: priA_1 (SSP24_17290, A0A4Y3VB22)
  N-(5-phospho-beta-D-ribosyl)anthranilate = 1-(2-carboxyphenylamino)-1-deoxy-D-ribulose 5-phosphate [RHEA:21540]
  1-(5-phospho-beta-D-ribosyl)-5-[(5-phospho-beta-D-ribosylamino)methylideneamino]imidazole-4-carboxamide = 5-[(5-phospho-1-deoxy-D-ribulos-1-ylimino)methylamino]-1-(5-phospho-beta-D-ribosyl)imidazole-4-carboxamide [RHEA:15469]
Step 4 of 5: indole-3-glycerol-phosphate synthase (EC 4.1.1.48). Genes: trpC1 (SSP24_17380, A0A4Y3VCG3)
  1-(2-carboxyphenylamino)-1-deoxy-D-ribulose 5-phosphate + H(+) = (1S,2R)-1-C-(indol-3-yl)glycerol 3-phosphate + CO2 + H2O [RHEA:23476]
Step 5 of 5: tryptophan synthase (EC 4.2.1.20). Genes: trpB (SSP24_17390, A0A4Y3VB32), trpA (SSP24_17400, A0A4Y3VCT2)
  (1S,2R)-1-C-(indol-3-yl)glycerol 3-phosphate + L-serine = D-glyceraldehyde 3-phosphate + L-tryptophan + H2O [RHEA:10532]
